A KEGG organism pathway
Organism: Flavobacterium soyae (Prokaryotes > Bacteria > Bacteroidota > Flavobacterium)
Derived from the reference map by orthology, which does not show that the pathway is active here.
Only part of this genome's gene assignments is listed here.

## Reaction sequence 1 (genes listed for only part of it)
(1) D-Galactose => alpha-D-Galactose. Reaction R10619.
(2) alpha-D-Galactose => alpha-D-Galactose 1-phosphate. ATP + alpha-D-Galactose <=> ADP + alpha-D-Galactose 1-phosphate (R01092, EC 2.7.1.6). Catalysed by galactokinase: galK (AABD74_05440).
(3) alpha-D-Galactose 1-phosphate + UDP-glucose <=> UDP-alpha-D-galactose + D-Glucose 1-phosphate. Reaction R00955.
(4) UDP-alpha-D-galactose <=> UDP-glucose. UDP-glucose <=> UDP-alpha-D-galactose (R00291, EC 5.1.3.2). Catalysed by UDP-glucose 4-epimerase: galE (AABD74_08470).

## Further reactions
D-Tagatose 6-phosphate <=> D-Tagatose 1,6-bisphosphate. D-Tagatose 6-phosphate + ATP <=> D-Tagatose 1,6-bisphosphate + ADP (R03236, EC 2.7.1.11). Catalysed by 6-phosphofructokinase 1: pfkA (AABD74_19570).
D-Tagatose 6-phosphate <=> D-Tagatose 1,6-bisphosphate. CTP + D-Tagatose 6-phosphate <=> CDP + D-Tagatose 1,6-bisphosphate (R03237, EC 2.7.1.11). Catalysed by 6-phosphofructokinase 1: pfkA.
D-Tagatose 6-phosphate <=> D-Tagatose 1,6-bisphosphate. UTP + D-Tagatose 6-phosphate <=> UDP + D-Tagatose 1,6-bisphosphate (R03238, EC 2.7.1.11). Catalysed by 6-phosphofructokinase 1: pfkA.
D-Tagatose 6-phosphate <=> D-Tagatose 1,6-bisphosphate. ITP + D-Tagatose 6-phosphate <=> IDP + D-Tagatose 1,6-bisphosphate (R03239, EC 2.7.1.11). Catalysed by 6-phosphofructokinase 1: pfkA.
D-Galactose <=> D-Tagatose (R13545, EC 5.3.1.4). Catalysed by L-arabinose isomerase: araA (AABD74_05515).
Lactose => alpha-D-Glucose + D-Galactose. Lactose + H2O <=> alpha-D-Glucose + D-Galactose (R01678, EC 3.2.1.23). Catalysed by beta-galactosidase: AABD74_18050, AABD74_18885.
Galactan => D-Galactose. Galactan + H2O <=> D-Galactose + Galactan (R01105, EC 3.2.1.23). Catalysed by beta-galactosidase: AABD74_18050, AABD74_18885; beta-galactosidase: AABD74_14660, AABD74_18860.
Sucrose => D-Glucose + D-Fructose. Sucrose + H2O <=> D-Fructose + D-Glucose (R00801, EC 3.2.1.20). Catalysed by alpha-glucosidase: AABD74_17110, AABD74_18535.

This pathway is Galactose metabolism - Flavobacterium soyae.
KEGG pathway fsf00052
Class: Metabolism > Carbohydrate metabolism

## Modules complete in this genome
Galactose degradation, Leloir pathway, galactose => alpha-D-glucose-1P (M00632)
UDP-Gal biosynthesis, Gal => UDP-Gal (M00554)
